Organism: Musa acuminata
Source: MapMan bin assignment (PLAZA 5.0)

Genes assigned to this bin (3):
- Ma06_g02400
- Ma06_g06370
- Ma07_g13070

MapMan bin: Phytohormone action > brassinosteroid > conjugation and degradation > brassinosteroid hydroxylase (CYP72B)
Identifier: 11.3.3.2
Parent bin: Phytohormone action > brassinosteroid > conjugation and degradation
